# Pyrimidine metabolism - Mycolicibacterium diernhoferi
KEGG pathway mdf00240
Organism: Mycolicibacterium diernhoferi (Prokaryotes > Bacteria > Actinomycetota > Mycolicibacterium)
The steps and any description are KEGG's general ones. This genome's genes are matched to them by orthology.
Class: Metabolism > Nucleotide metabolism

Pyrimidine deoxyribonucleotide biosynthesis, UDP => dTTP (module M00938, complete in this genome):
(1) UDP => dUDP. dUDP + Thioredoxin disulfide + H2O <=> Thioredoxin + UDP (R02018, EC 1.17.4.1). Catalysed by ribonucleoside-diphosphate reductase alpha chain: nrdE (K0O62_10100); ribonucleoside-diphosphate reductase beta chain: nrdF (K0O62_10375).
(2) dUDP <=> dUTP. ATP + dUDP <=> ADP + dUTP (R02331, EC 2.7.4.6). Catalysed by nucleoside-diphosphate kinase: ndk (K0O62_19400).
(3) dUTP => dUMP. dUTP + H2O <=> dUMP + Diphosphate (R02100, EC 3.6.1.23). Catalysed by dUTP diphosphatase: dut (K0O62_12425).
(4) dUMP => dTMP. dUMP + 5,10-Methylenetetrahydrofolate <=> Dihydrofolate + dTMP (R02101, EC 2.1.1.45). Catalysed by thymidylate synthase: K0O62_12005.
(5) dTMP => dTDP. ATP + dTMP <=> ADP + dTDP (R02094, EC 2.7.4.9). Catalysed by dTMP kinase: K0O62_08035.
(6) dTDP <=> dTTP. ATP + dTDP <=> ADP + dTTP (R02093, EC 2.7.4.6). Catalysed by nucleoside-diphosphate kinase: ndk.

Pyrimidine ribonucleotide biosynthesis, UMP => UDP/UTP,CDP/CTP (module M00052, complete in this genome):
(1) UMP <=> UDP. ATP + UMP <=> ADP + UDP (R00158, EC 2.7.4.22). Catalysed by uridylate kinase: pyrH (K0O62_11470).
(2) UDP <=> UTP. ATP + UDP <=> ADP + UTP (R00156, EC 2.7.4.6). Catalysed by nucleoside-diphosphate kinase: ndk.
(3) UTP => CTP. ATP + UTP + Ammonia <=> ADP + Orthophosphate + CTP (R00571, EC 6.3.4.2). Catalysed by CTP synthase: K0O62_16940. Alternatively: ATP + UTP + L-Glutamine + H2O <=> ADP + Orthophosphate + CTP + L-Glutamate (R00573, EC 6.3.4.2). Catalysed by CTP synthase: K0O62_16940.
(4) CTP <=> CDP. ATP + CDP <=> ADP + CTP (R00570, EC 2.7.4.6). Catalysed by nucleoside-diphosphate kinase: ndk.

Deoxyribonucleotide biosynthesis, ADP/GDP/CDP/UDP => dATP/dGTP/dCTP/dUTP (module M00053, complete in this genome):
(1) ADP => dADP. dADP + Thioredoxin disulfide + H2O <=> Thioredoxin + ADP (R02017, EC 1.17.4.1). Catalysed by ribonucleoside-diphosphate reductase alpha chain: nrdE; ribonucleoside-diphosphate reductase beta chain: nrdF.
(2) dADP => dATP. ATP + dADP <=> ADP + dATP (R01137, EC 2.7.4.6). Catalysed by nucleoside-diphosphate kinase: ndk.
(3) New starting compound: GDP => dGDP. dGDP + Thioredoxin disulfide + H2O <=> GDP + Thioredoxin (R02019, EC 1.17.4.1). Catalysed by ribonucleoside-diphosphate reductase alpha chain: nrdE; ribonucleoside-diphosphate reductase beta chain: nrdF.
(4) dGDP => dGTP. ATP + dGDP <=> ADP + dGTP (R01857, EC 2.7.4.6). Catalysed by nucleoside-diphosphate kinase: ndk.
(5) New starting compound: CDP => dCDP. dCDP + Thioredoxin disulfide + H2O <=> Thioredoxin + CDP (R02024, EC 1.17.4.1). Catalysed by ribonucleoside-diphosphate reductase alpha chain: nrdE; ribonucleoside-diphosphate reductase beta chain: nrdF.
(6) dCDP <=> dCTP. ATP + dCDP <=> ADP + dCTP (R02326, EC 2.7.4.6). Catalysed by nucleoside-diphosphate kinase: ndk.
(7) New starting compound: UDP => dUDP. Reaction R02018 (nrdE, nrdF), as in step 1 of module M00938.
(8) dUDP <=> dUTP. Reaction R02331 (ndk), as in step 2 of module M00938.

De novo pyrimidine biosynthesis, glutamine (+ PRPP) => UMP (module M00051, partly present):
(1) L-Glutamine => Carbamoyl phosphate. 2 ATP + L-Glutamine + HCO3- + H2O <=> 2 ADP + Orthophosphate + L-Glutamate + Carbamoyl phosphate (R00575, EC 6.3.5.5). Catalysed by carbamoyl-phosphate synthase large subunit: carB (K0O62_13255); carbamoyl-phosphate synthase small subunit: carA (K0O62_13250).
(2) Carbamoyl phosphate => N-Carbamoyl-L-aspartate. Carbamoyl phosphate + L-Aspartate <=> Orthophosphate + N-Carbamoyl-L-aspartate (R01397, EC 2.1.3.2). Catalysed by aspartate carbamoyltransferase catalytic subunit: K0O62_13235.
(3) N-Carbamoyl-L-aspartate <=> (S)-Dihydroorotate. (S)-Dihydroorotate + H2O <=> N-Carbamoyl-L-aspartate (R01993, EC 3.5.2.3). Catalysed by dihydroorotase: K0O62_13240.
(4) (S)-Dihydroorotate <=> Orotate. (S)-Dihydroorotate + Quinone <=> Orotate + Hydroquinone (R01868, EC 1.3.5.2). Catalysed by dihydroorotate dehydrogenase: K0O62_14280.
(5) Orotate + 5-Phospho-alpha-D-ribose 1-diphosphate <=> Orotidine 5'-phosphate. Orotidine 5'-phosphate + Diphosphate <=> Orotate + 5-Phospho-alpha-D-ribose 1-diphosphate (R01870, EC 2.4.2.10). Catalysed by orotate phosphoribosyltransferase: K0O62_28055.
(6) Orotidine 5'-phosphate => UMP. Orotidine 5'-phosphate <=> UMP + CO2 (R00965, EC 4.1.1.23). Catalysed by orotidine-5'-phosphate decarboxylase: pyrF (K0O62_13260).

Further reactions:
- Uracil => (Z)-3-Ureidoacrylate peracid. Uracil + Reduced FMN + Oxygen <=> (Z)-3-Ureidoacrylate peracid + FMN (R09936, EC 1.14.99.46). Catalysed by flavin reductase: K0O62_16245.
- Uracil => UMP. UMP + Diphosphate <=> Uracil + 5-Phospho-alpha-D-ribose 1-diphosphate (R00966, EC 2.4.2.9). Catalysed by uracil phosphoribosyltransferase: upp (K0O62_07110), upp (K0O62_07455); pyrimidine operon attenuation protein / uracil phosphoribosyltransferase: pyrR (K0O62_13230).
- Uridine <=> Uracil. Uridine + Orthophosphate <=> Uracil + alpha-D-Ribose 1-phosphate (R01876, EC 2.4.2.2). Catalysed by purine/pyrimidine-nucleoside phosphorylase: K0O62_04815.
- dUMP => dUDP. ATP + dUMP <=> ADP + dUDP (R02098, EC 2.7.4.9). Catalysed by dTMP kinase: K0O62_08035.
- Deoxyuridine <=> Uracil. Deoxyuridine + Orthophosphate <=> Uracil + 2-Deoxy-D-ribose 1-phosphate (R02484, EC 2.4.2.4). Catalysed by thymidine phosphorylase: K0O62_07425.
- Thymidine <=> Thymine + 2-Deoxy-D-ribose 1-phosphate. Thymidine + Orthophosphate <=> Thymine + 2-Deoxy-D-ribose 1-phosphate (R01570, EC 2.4.2.2, 2.4.2.4). Catalysed by thymidine phosphorylase: K0O62_07425; purine/pyrimidine-nucleoside phosphorylase: K0O62_04815.
- dTTP => dTMP. dTTP + H2O <=> dTMP + Diphosphate (R11323, EC 3.6.1.9, 3.6.1.-). Catalysed by nucleoside triphosphate diphosphatase: K0O62_23250; nucleoside triphosphate pyrophosphatase: K0O62_07800.
- UTP => UMP. UTP + H2O <=> UMP + Diphosphate (R00662, EC 3.6.1.9, 3.6.1.-). Catalysed by nucleoside triphosphate diphosphatase: K0O62_23250; nucleoside triphosphate pyrophosphatase: K0O62_07800.
- CTP => CMP. CTP + H2O <=> CMP + Diphosphate (R00515, EC 3.6.1.9, 3.6.1.-). Catalysed by nucleoside triphosphate diphosphatase: K0O62_23250; nucleoside triphosphate pyrophosphatase: K0O62_07800.
- Cytosine => Uracil. Cytosine + H2O <=> Uracil + Ammonia (R00974, EC 3.5.4.1). Catalysed by cytosine/creatinine deaminase: K0O62_19790.
- Cytosine <=> Cytidine. Cytidine + Orthophosphate <=> Cytosine + alpha-D-Ribose 1-phosphate (R02296, EC 2.4.2.2). Catalysed by purine/pyrimidine-nucleoside phosphorylase: K0O62_04815.
- CMP <=> CDP. ATP + CMP <=> ADP + CDP (R00512, EC 2.7.4.25). Catalysed by CMP/dCMP kinase: cmk (K0O62_16895).
- dCMP <=> dCDP. ATP + dCMP <=> ADP + dCDP (R01665, EC 2.7.4.25). Catalysed by CMP/dCMP kinase: cmk.
- 2'-Deoxy-5-hydroxymethylcytidine-5'-diphosphate => 2'-Deoxy-5-hydroxymethylcytidine-5'-triphosphate. 2'-Deoxy-5-hydroxymethylcytidine-5'-diphosphate + ATP <=> 2'-Deoxy-5-hydroxymethylcytidine-5'-triphosphate + ADP (R00139, EC 2.7.4.6). Catalysed by nucleoside-diphosphate kinase: ndk.
- Deoxycytidine => Deoxyuridine. Deoxycytidine + H2O <=> Deoxyuridine + Ammonia (R02485, EC 3.5.4.5). Catalysed by cytidine deaminase: K0O62_07420.
- dCTP => dUTP. dCTP + H2O <=> dUTP + Ammonia (R02325, EC 3.5.4.13). Catalysed by dCTP deaminase: dcd (K0O62_03155).
- Cytidine => Uridine. Cytidine + H2O <=> Uridine + Ammonia (R01878, EC 3.5.4.5). Catalysed by cytidine deaminase: K0O62_07420.
- 5-Methylcytosine => Thymine. 5-Methylcytosine + H2O <=> Thymine + Ammonia (R01411, EC 3.5.4.1). Catalysed by cytosine/creatinine deaminase: K0O62_19790.

Modules complete in this genome:
- Pyrimidine ribonucleotide biosynthesis, UMP => UDP/UTP,CDP/CTP (M00052)
- Deoxyribonucleotide biosynthesis, ADP/GDP/CDP/UDP => dATP/dGTP/dCTP/dUTP (M00053)
- Pyrimidine deoxyribonucleotide biosynthesis, UDP => dTTP (M00938)
